Organism: Paramormyrops kingsleyae. Proteins placed by automatic annotation (unreviewed entries).

Member: prostaglandin-E synthase (EC 5.3.99.3). Genes: ENSPKIG00000023618.1 (A0A3B3QMD6)
  prostaglandin H2 = prostaglandin E2 [RHEA:12893]
  prostaglandin H2 = (12S)-hydroxy-(5Z,8E,10E)-heptadecatrienoate + malonaldehyde [RHEA:48644]
Member. Genes: ENSPKIG00000005344.1 (A0A3B3RSE0)
  (9Z,12Z)-octadecadienoate + AH2 + O2 = (9R)-hydroxy-(10E,12Z)-octadecadienoate + A + H2O [RHEA:75447]
  (9Z,12Z)-octadecadienoate + AH2 + O2 = (13S)-hydroxy-(9Z,11E)-octadecadienoate + A + H2O [RHEA:75451]
  (9Z,12Z)-octadecadienoate + AH2 + O2 = (13R)-hydroxy-(9Z,11E)-octadecadienoate + A + H2O [RHEA:75455]
  (9Z,12Z)-octadecadienoate + AH2 + O2 = (9S)-hydroxy-(10E,12Z)-octadecadienoate + A + H2O [RHEA:75459]
Member. Genes: ENSPKIG00000016720.1 (A0A3B3TA69)
  (9Z,12Z)-octadecadienoate + AH2 + O2 = (13S)-hydroxy-(9Z,11E)-octadecadienoate + A + H2O [RHEA:75451]
  (9Z,12Z)-octadecadienoate + AH2 + O2 = (13R)-hydroxy-(9Z,11E)-octadecadienoate + A + H2O [RHEA:75455]
  (9Z,12Z)-octadecadienoate + AH2 + O2 = (9S)-hydroxy-(10E,12Z)-octadecadienoate + A + H2O [RHEA:75459]
  (9Z,12Z)-octadecadienoate + AH2 + O2 = (9R)-hydroxy-(10E,12Z)-octadecadienoate + A + H2O [RHEA:75447]
Member. Genes: ENSPKIG00000006786.1 (A0A3B3RYY1), ENSPKIG00000014608.1 (A0A3B3SZG5)
  (9Z,12Z)-octadecadienoate + AH2 + O2 = (9S)-hydroxy-(10E,12Z)-octadecadienoate + A + H2O [RHEA:75459]
  (9Z,12Z)-octadecadienoate + AH2 + O2 = (13S)-hydroxy-(9Z,11E)-octadecadienoate + A + H2O [RHEA:75451]
  (9Z,12Z)-octadecadienoate + AH2 + O2 = (13R)-hydroxy-(9Z,11E)-octadecadienoate + A + H2O [RHEA:75455]
  (9Z,12Z)-octadecadienoate + AH2 + O2 = (9R)-hydroxy-(10E,12Z)-octadecadienoate + A + H2O [RHEA:75447]

Pathway: prostaglandin biosynthesis (lipid metabolism) in Paramormyrops kingsleyae.
